Organism: Solanum tuberosum
Source: MapMan bin assignment (Mercator4 v7, UniTato)

Genes assigned to this bin (1):
- Soltu.DM.04G010380

MapMan bin: 22 > 9 > 2 > 1
Identifier: 22.9.2.1
Parent bin: Vesicle trafficking > autophagosome formation > nucleation
